Organism: Mycobacterium helveticum. Proteins placed by automatic annotation (unreviewed entries).

Sub-pathway: IMP from hypoxanthine
Step 1 of 1: hypoxanthine phosphoribosyltransferase (EC 2.4.2.8). Genes: hpt (FPZ47_23295, A0A557XDK1)
  IMP + diphosphate = hypoxanthine + 5-phospho-alpha-D-ribose 1-diphosphate [RHEA:17973]
  GMP + diphosphate = guanine + 5-phospho-alpha-D-ribose 1-diphosphate [RHEA:25424]

Pathway: IMP biosynthesis via salvage pathway (purine metabolism) in Mycobacterium helveticum.
